Homologous recombination - Pseudomonas protegens Pf-5
KEGG pathway pfl03440
Organism: Pseudomonas protegens Pf-5 (Prokaryotes > Bacteria > other Gammaproteobacteria > Pseudomonas)
Derived from the reference map by orthology, which does not show that the pathway is active here.
Class: Genetic Information Processing > Replication and repair

[Genes]
- recJ (PFL_1120): single-stranded-DNA-specific exonuclease RecJ [K07462; EC 3.1.-.-]
- ssb (PFL_5552): single-strand DNA-binding protein [K03111]
- PFL_4671: putative single-strand binding protein [K03111]
- recF (PFL_0003): DNA replication and repair protein RecF [K03629]
- recO (PFL_1073): DNA repair protein RecO [K03584]
- recR (PFL_1907): recombination protein RecR [K06187]
- recA (PFL_1231): RecA protein [K03553]
- polA (PFL_0082): DNA-directed DNA polymerase [K02335; EC 2.7.7.7]
- ruvA (PFL_4764): Holliday junction DNA helicase RuvA [K03550]
- ruvB (PFL_4763): Holliday junction DNA helicase RuvB [K03551; EC 5.6.2.4]
- ruvC (PFL_4765): crossover junction endodeoxyribonuclease RuvC [K01159; EC 3.1.21.10]
- recG (PFL_6071): ATP-dependent DNA helicase RecG [K03655; EC 5.6.2.4]
- recB (PFL_0741): exodeoxyribonuclease V, beta subunit [K03582; EC 3.1.11.5]
- recC (PFL_0740): exodeoxyribonuclease V, gamma subunit [K03583; EC 3.1.11.5]
- recD (PFL_0742): exodeoxyribonuclease V, alpha subunit [K03581; EC 3.1.11.5]
- dnaE (PFL_1191): DNA polymerase III, alpha subunit [K02337; EC 2.7.7.7]
- dnaN (PFL_0002): DNA polymerase III, beta subunit [K02338; EC 2.7.7.7]
- dnaX (PFL_1904): DNA polymerase III, gamma and tau subunit [K02343; EC 2.7.7.7]
- holA (PFL_5441): DNA polymerase III, delta subunit [K02340; EC 2.7.7.7]
- holB (PFL_1802): DNA polymerase III, delta' subunit [K02341; EC 2.7.7.7]
- dnaQ (PFL_3294): DNA polymerase III, epsilon subunit [K02342; EC 2.7.7.7]
- PFL_5412: exonuclease family protein [K02342; EC 2.7.7.7]
- PFL_5703: exonuclease [K02342; EC 2.7.7.7]
- holC (PFL_1065): DNA polymerase III, chi subunit [K02339; EC 2.7.7.7]
- priA (PFL_0440): primosomal protein N' [K04066; EC 5.6.2.4]
- PFL_4163: histidine kinase [K04067]
